L-phenylalanine biosynthesis in Leptospira noumeaensis

Class: Amino-acid biosynthesis. Proteins placed by automatic annotation (unreviewed entries).

Sub-pathway: phenylpyruvate from prephenate
Step 1 of 1: prephenate dehydratase (EC 4.2.1.51); chorismate mutase (EC 5.4.99.5). Genes: pheA (EHQ24_00930, A0A4V3JKW0)
  prephenate + H(+) = 3-phenylpyruvate + CO2 + H2O [RHEA:21648]
  chorismate = prephenate [RHEA:13897]
